Multi-process regulation > circadian clock system > circadian clock regulator (TIC)
Daucus carota, MapMan bin assignment (PLAZA 5.0)

Identifier: 27.1.7
Parent bin: Multi-process regulation > circadian clock system

Genes assigned to this bin (2):
- DCAR_027191
- DCAR_027192
